(R)-mevalonate biosynthesis in Candidatus Methanoplasma termitum

Class: Metabolic intermediate biosynthesis. Proteins placed by automatic annotation (unreviewed entries).

Sub-pathway: (R)-mevalonate from acetyl-CoA
Step 3 of 3: hydroxymethylglutaryl-CoA reductase (NADPH) (EC 1.1.1.34). Genes: hmgA (Mpt1_c04890, A0A0A7LFU8)
  (R)-mevalonate + 2 NADP(+) + CoA = (3S)-3-hydroxy-3-methylglutaryl-CoA + 2 NADPH + 2 H(+) [RHEA:15989]
